Organism: Candidatus Deianiraea vastatrix. Proteins placed by automatic annotation (unreviewed entries).

Sub-pathway: isocitrate from oxaloacetate
Step 1 of 2: citrate synthase (unknown stereospecificity) (EC 2.3.3.16); citrate (Si)-synthase (EC 2.3.3.1). Genes: Deia_00335 (A0A5B8XFV1)
  oxaloacetate + acetyl-CoA + H2O = citrate + CoA + H(+) [RHEA:16845]
Step 2 of 2: aconitate hydratase (EC 4.2.1.3). Genes: Deia_01025 (A0A5B8XJV7)
  citrate = D-threo-isocitrate [RHEA:10336]

Sub-pathway: succinate from succinyl-CoA (ligase route)
Step 1 of 1: succinate--CoA ligase (ADP-forming) (EC 6.2.1.5); succinate--CoA ligase (GDP-forming) (EC 6.2.1.4). Genes: sucD (Deia_00071, A0A5B8XDC3)
  succinate + ATP + CoA = succinyl-CoA + ADP + phosphate [RHEA:17661]
  GTP + succinate + CoA = succinyl-CoA + GDP + phosphate [RHEA:22120]
Step 1 of 1: succinate--CoA ligase (ADP-forming) (EC 6.2.1.5); succinate--CoA ligase (GDP-forming) (EC 6.2.1.4); malate--CoA ligase (EC 6.2.1.9). Genes: sucC (Deia_00069, A0A5B8XC05)
  succinate + ATP + CoA = succinyl-CoA + ADP + phosphate [RHEA:17661]
  GTP + succinate + CoA = succinyl-CoA + GDP + phosphate [RHEA:22120]
  (S)-malate + ATP + CoA = (S)-malyl-CoA + ADP + phosphate [RHEA:26193]

Sub-pathway: fumarate from succinate (eukaryal route)
Step 1 of 1: succinate dehydrogenase (EC 1.3.5.1). Genes: Deia_00075 (A0A5B8XC07), Deia_00308 (A0A5B8XE19)
  a quinone + succinate = fumarate + a quinol [RHEA:40523]

Sub-pathway: (S)-malate from fumarate
Step 1 of 1: fumarate hydratase (EC 4.2.1.2). Genes: fumC (Deia_01125, A0A5B8XG97)
  (S)-malate = fumarate + H2O [RHEA:12460]

Not placed at a step:
Other members. Genes: Deia_00119 (A0A5B8XF12), Deia_00665 (A0A5B8XIA4)

Pathway: tricarboxylic acid cycle (carbohydrate metabolism) in Candidatus Deianiraea vastatrix.
